A KEGG organism pathway
Organism: Micromonospora terminaliae (Prokaryotes > Bacteria > Actinomycetota > Micromonospora)
Genes are placed on KEGG's reference pathway by orthology. The organism may not use every step.

[Genes]
  GCE86_09545: SUMF1/EgtB/PvdO family nonheme iron enzyme [K13444; EC 1.8.3.7]
  GCE86_01240: DUF1211 domain-containing protein [K24915]
  GCE86_03340: DUF1211 domain-containing protein [K24915]
  GCE86_14920: DUF1211 domain-containing protein [K24915]
  GCE86_21350: DUF1211 domain-containing protein [K24915]
  GCE86_10600: glucosylceramidase [K01201; EC 3.2.1.45]
  GCE86_09465: family 20 glycosylhydrolase [K12373; EC 3.2.1.52]
  GCE86_18665: family 20 glycosylhydrolase [K12373; EC 3.2.1.52]
  GCE86_00585: glycoside hydrolase family 2 protein [K01192; EC 3.2.1.25]

The pathway described above: Lysosome - Micromonospora terminaliae
KEGG pathway mtem04142
Class: Cellular Processes > Transport and catabolism
